Organism: Oryzomicrobium terrae. Proteins placed by automatic annotation (unreviewed entries).

Sub-pathway: GMP from XMP (L-Gln route)
Step 1 of 1: GMP synthase (glutamine-hydrolyzing) (EC 6.3.5.2). Genes: guaA (OTERR_15720, A0A5C1E9V4)
  XMP + L-glutamine + ATP + H2O = GMP + L-glutamate + AMP + diphosphate + 2 H(+) [RHEA:11680]

Pathway: GMP biosynthesis (purine metabolism) in Oryzomicrobium terrae.
